D-Amino acid metabolism - Fulvia fulva
KEGG pathway ffu00470
Organism: Fulvia fulva (Eukaryotes > Fungi > Ascomycetes > Dothideomycetes)
Projected from a reference pathway through KEGG orthologs, so not all of it need apply to this organism.
Class: Metabolism > Metabolism of other amino acids

Reactions
  cis-4-Hydroxy-D-proline => 1-Pyrroline-4-hydroxy-2-carboxylate. cis-4-Hydroxy-D-proline + Oxygen <=> 1-Pyrroline-4-hydroxy-2-carboxylate + Hydrogen peroxide (R04221, EC 1.4.3.3). Catalysed by D-amino-acid oxidase: CLAFUR5_05841, CLAFUR5_11024.
  D-Arginine => D-Ornithine. D-Arginine + H2O <=> D-Ornithine + Urea (R02458, EC 3.5.3.10). Catalysed by guanidinobutyrase / D-arginase: CLAFUR5_00805, CLAFUR5_00620, CLAFUR5_00910.
  D-Ornithine => 5-Amino-2-oxopentanoic acid. D-Ornithine + H2O + Oxygen <=> 5-Amino-2-oxopentanoic acid + Ammonia + Hydrogen peroxide (R02457, EC 1.4.3.3). Catalysed by D-amino-acid oxidase: CLAFUR5_05841, CLAFUR5_11024.
  D-Arginine => 5-Guanidino-2-oxopentanoate. D-Arginine + H2O + Oxygen <=> 5-Guanidino-2-oxopentanoate + Ammonia + Hydrogen peroxide (R02923, EC 1.4.3.3). Catalysed by D-amino-acid oxidase: CLAFUR5_05841, CLAFUR5_11024.
  D-Proline => 1-Pyrroline-2-carboxylate. D-Proline + Oxygen <=> 1-Pyrroline-2-carboxylate + Hydrogen peroxide (R02894, EC 1.4.3.3). Catalysed by D-amino-acid oxidase: CLAFUR5_05841, CLAFUR5_11024.

Compounds on the reference map, across all species
Pyruvate; L-Glutamate; 2-Oxoglutarate; Oxaloacetate; Glycine; L-Alanine; L-Lysine; L-Aspartate; L-Arginine; L-Glutamine; L-Serine; L-Methionine; L-Ornithine; L-Phenylalanine; Acetaldehyde; L-Cysteine; D-Alanine; Putrescine; L-Histidine; L-Proline; Phenylpyruvate; L-Threonine; D-Glutamate; D-Aspartate; 5-Aminopentanoate; 2,5-Dioxopentanoate; D-Ornithine; N-Acetyl-L-glutamate; LL-2,6-Diaminoheptanedioate; meso-2,6-Diaminoheptanedioate; UDP-N-acetylmuramoyl-L-alanyl-D-glutamate; D-Lysine; D-Serine; D-Proline; D-Arginine; D-Cysteine; D-Glutamine; D-Threonine; D-Methionine; D-Alanyl-D-alanine; 5-Amino-2-oxopentanoic acid; Hydroxyproline; 4-Methylthio-2-oxobutanoic acid; Bacitracin; Cadaverine; D-Lombricine; 5-Oxo-D-proline; D-Phenylalanine; N-Phospho-D-lombricine; 6-Amino-2-oxohexanoate; 2-Amino-4-oxopentanoic acid; cis-4-Hydroxy-D-proline; 1-Pyrroline-2-carboxylate; 5-Guanidino-2-oxopentanoate; 5-D-Glutamyl-D-glutamyl-peptide; (2R,4S)-2,4-Diaminopentanoate; O-D-Alanyl-poly(ribitol phosphate); 1-Pyrroline-4-hydroxy-2-carboxylate; D-Alanyl-alanyl-poly(glycerolphosphate); (2R,5S)-2,5-Diaminohexanoate; N-Acetyl-D-phenylalanine; 2-Amino-5-oxohexanoate; Linatine; 2-Oxo-4-hydroxy-5-aminovalerate; Pyrrole-2-carboxylate; D-Histidine; Staphylopine; (2S)-2-Amino-4-{[(1R)-1-carboxy-2-(1H-imidazol-4-yl)ethyl]amino}butanoate; N-Acetyl-D-glutamate

Related pathways
  Glycolysis / Gluconeogenesis; Citrate cycle (TCA cycle); Alanine, aspartate and glutamate metabolism; Glycine, serine and threonine metabolism; Cysteine and methionine metabolism; Lysine biosynthesis; Lysine degradation; Arginine and proline metabolism; Histidine metabolism; Phenylalanine metabolism; Pyruvate metabolism
